7-cyano-7-deazaguanine biosynthesis in Intestinibaculum porci

Class: Purine metabolism. Proteins placed by automatic annotation (unreviewed entries).

Member: 6-carboxytetrahydropterin synthase (EC 4.1.2.50). Genes: SG0102_05330 (A0A3G9JRC9)
  7,8-dihydroneopterin 3'-triphosphate + H2O = 6-carboxy-5,6,7,8-tetrahydropterin + triphosphate + acetaldehyde + 2 H(+) [RHEA:27966]
Member: 7-carboxy-7-deazaguanine synthase (EC 4.3.99.3). Genes: queE (SG0102_05340, A0A3G9J379)
  6-carboxy-5,6,7,8-tetrahydropterin + H(+) = 7-carboxy-7-carbaguanine + NH4(+) [RHEA:27974]
Member: 7-cyano-7-deazaguanine synthase (EC 6.3.4.20). Genes: queC (SG0102_05360, A0A3G9J4U1)
  7-carboxy-7-carbaguanine + NH4(+) + 2 ATP = 7-cyano-7-carbaguanine + 2 AMP + 2 diphosphate + 2 H(+) [RHEA:27982]
